# Terpenoid backbone biosynthesis - Erysipelothrix inopinata
KEGG pathway eio00900
Organism: Erysipelothrix inopinata (Prokaryotes > Bacteria > other Bacillota > Erysipelothrix)
The steps and any description are KEGG's general ones. This genome's genes are matched to them by orthology.
Class: Metabolism > Metabolism of terpenoids and polyketides

[C10-C20 isoprenoid biosynthesis, bacteria (module M00364, complete in this genome)]
1. Dimethylallyl diphosphate + Isopentenyl diphosphate => Geranyl diphosphate. Dimethylallyl diphosphate + Isopentenyl diphosphate <=> Diphosphate + Geranyl diphosphate (R01658, EC 2.5.1.1). Catalysed by geranylgeranyl diphosphate synthase, type II: H9L01_08155.
2. Geranyl diphosphate + Isopentenyl diphosphate => trans,trans-Farnesyl diphosphate. Geranyl diphosphate + Isopentenyl diphosphate <=> Diphosphate + trans,trans-Farnesyl diphosphate (R02003, EC 2.5.1.10). Catalysed by geranylgeranyl diphosphate synthase, type II: H9L01_08155.
3. trans,trans-Farnesyl diphosphate + Isopentenyl diphosphate => Geranylgeranyl diphosphate. trans,trans-Farnesyl diphosphate + Isopentenyl diphosphate <=> Diphosphate + Geranylgeranyl diphosphate (R02061, EC 2.5.1.29). Catalysed by geranylgeranyl diphosphate synthase, type II: H9L01_08155.

[C5 isoprenoid biosynthesis, mevalonate pathway (module M00095, partly present)]
1. Acetyl-CoA <=> Acetoacetyl-CoA. 2 Acetyl-CoA <=> CoA + Acetoacetyl-CoA (R00238, EC 2.3.1.9). Catalysed by acetyl-CoA C-acetyltransferase: H9L01_02535.
2. Acetoacetyl-CoA + Acetyl-CoA => (S)-3-Hydroxy-3-methylglutaryl-CoA. (S)-3-Hydroxy-3-methylglutaryl-CoA + CoA <=> Acetyl-CoA + H2O + Acetoacetyl-CoA (R01978, EC 2.3.3.10). Catalysed by hydroxymethylglutaryl-CoA synthase: H9L01_02540.
3. (S)-3-Hydroxy-3-methylglutaryl-CoA => (R)-Mevalonate. Reaction R02082. No gene is listed for this step.
4. (R)-Mevalonate => (R)-5-Phosphomevalonate. ATP + (R)-Mevalonate <=> ADP + (R)-5-Phosphomevalonate (R02245, EC 2.7.1.36). Catalysed by mevalonate kinase: mvk (H9L01_01860).
5. (R)-5-Phosphomevalonate => (R)-5-Diphosphomevalonate. ATP + (R)-5-Phosphomevalonate <=> ADP + (R)-5-Diphosphomevalonate (R03245, EC 2.7.4.2). Catalysed by phosphomevalonate kinase: H9L01_01850.
6. (R)-5-Diphosphomevalonate => Isopentenyl diphosphate. ATP + (R)-5-Diphosphomevalonate <=> ADP + Orthophosphate + Isopentenyl diphosphate + CO2 (R01121, EC 4.1.1.33). Catalysed by diphosphomevalonate decarboxylase: mvaD (H9L01_01855).
7. Isopentenyl diphosphate <=> Dimethylallyl diphosphate (R01123, EC 5.3.3.2). Catalysed by isopentenyl-diphosphate Delta-isomerase: H9L01_01845.

[C5 isoprenoid biosynthesis, non-mevalonate pathway (module M00096, partly present)]
1. D-Glyceraldehyde 3-phosphate + Pyruvate <=> 1-Deoxy-D-xylulose 5-phosphate. Pyruvate + D-Glyceraldehyde 3-phosphate <=> 1-Deoxy-D-xylulose 5-phosphate + CO2 (R05636, EC 2.2.1.7). Catalysed by 1-deoxy-D-xylulose-5-phosphate synthase: H9L01_08150.
2. 1-Deoxy-D-xylulose 5-phosphate => 2-C-Methyl-D-erythritol 4-phosphate. Reaction R05688. No gene is listed for this step.
3. 2-C-Methyl-D-erythritol 4-phosphate => 4-(Cytidine 5'-diphospho)-2-C-methyl-D-erythritol. 2-C-Methyl-D-erythritol 4-phosphate + CTP <=> 4-(Cytidine 5'-diphospho)-2-C-methyl-D-erythritol + Diphosphate (R05633, EC 2.7.7.60). Catalysed by 2-C-methyl-D-erythritol 4-phosphate cytidylyltransferase: H9L01_03400.
4. 4-(Cytidine 5'-diphospho)-2-C-methyl-D-erythritol => 2-Phospho-4-(cytidine 5'-diphospho)-2-C-methyl-D-erythritol. 4-(Cytidine 5'-diphospho)-2-C-methyl-D-erythritol + ATP <=> 2-Phospho-4-(cytidine 5'-diphospho)-2-C-methyl-D-erythritol + ADP (R05634, EC 2.7.1.148). Catalysed by 4-diphosphocytidyl-2-C-methyl-D-erythritol kinase: ispE (H9L01_02655).
5. 2-Phospho-4-(cytidine 5'-diphospho)-2-C-methyl-D-erythritol => 2-C-Methyl-D-erythritol 2,4-cyclodiphosphate. Reaction R05637. No gene is listed for this step.
6. 2-C-Methyl-D-erythritol 2,4-cyclodiphosphate => 1-Hydroxy-2-methyl-2-butenyl 4-diphosphate. Reaction R08689 or R10859. No gene is listed for this step.
7. 1-Hydroxy-2-methyl-2-butenyl 4-diphosphate => Isopentenyl diphosphate. Reaction R05884. No gene is listed for this step.
8. Isopentenyl diphosphate <=> Dimethylallyl diphosphate. Reaction R01123 (H9L01_01845), as in step 7 of module M00095.

[Further reactions]
- (S)-3-Hydroxy-3-methylglutaryl-CoA <=> (R)-Mevalonate. (R)-Mevalonate + CoA + 2 NAD+ <=> (S)-3-Hydroxy-3-methylglutaryl-CoA + 2 NADH + 2 H+ (R02081, EC 1.1.1.88). Catalysed by hydroxymethylglutaryl-CoA reductase: H9L01_02260.
- trans,trans-Farnesyl diphosphate => di-trans,poly-cis-Undecaprenyl diphosphate. trans,trans-Farnesyl diphosphate + 8 Isopentenyl diphosphate <=> di-trans,poly-cis-Undecaprenyl diphosphate + 8 Diphosphate (R06447, EC 2.5.1.31). Catalysed by undecaprenyl diphosphate synthase: H9L01_10265.

[Modules complete in this genome]
- C10-C20 isoprenoid biosynthesis, bacteria (M00364)
